# Propanoate metabolism - Sporomusa ovata
KEGG pathway sova00640
Organism: Sporomusa ovata (Prokaryotes > Bacteria > other Bacillota > Sporomusa)
Genes are placed on KEGG's reference pathway by orthology. The organism may not use every step.
Only part of this genome's gene assignments is listed here.
Class: Metabolism > Carbohydrate metabolism

Propanoyl-CoA metabolism, propanoyl-CoA => succinyl-CoA (module M00741, partly present)
1. Propanoyl-CoA => (S)-Methylmalonyl-CoA. Reaction R01859.
2. (S)-Methylmalonyl-CoA <=> (R)-Methylmalonyl-CoA. (R)-Methylmalonyl-CoA <=> (S)-Methylmalonyl-CoA (R02765, EC 5.1.99.1). Catalysed by methylmalonyl-CoA/ethylmalonyl-CoA epimerase: gloA_2 (SOV_14650).
3. (R)-Methylmalonyl-CoA <=> Succinyl-CoA (R00833, EC 5.4.99.2). Catalysed by methylmalonyl-CoA mutase, N-terminal domain: mutB (SOV_14620); methylmalonyl-CoA mutase, C-terminal domain: scpA_1 (SOV_14630).

Further reactions
Oxaloacetate + Propanoyl-CoA <=> 2-Methylcitrate. 2-Methylcitrate + CoA <=> Propanoyl-CoA + Oxaloacetate + H2O (R00931, EC 2.3.3.5). Catalysed by 2-methylcitrate synthase: citZ (SOV_06040).
(Z)-But-2-ene-1,2,3-tricarboxylate <=> (2S,3R)-3-Hydroxybutane-1,2,3-tricarboxylate. (2S,3R)-3-Hydroxybutane-1,2,3-tricarboxylate <=> (Z)-But-2-ene-1,2,3-tricarboxylate + H2O (R04425, EC 4.2.1.99). Catalysed by aconitate hydratase A / 2-methylisocitrate dehydratase: hacA (SOV_06030).
Propanoyl phosphate <=> Propanoyl-CoA. Propanoyl-CoA + Orthophosphate <=> Propanoyl phosphate + CoA (R00921, EC 2.3.1.8). Catalysed by putative phosphotransacetylase: pduL (SOV_26260).
Enzyme N6-(dihydrolipoyl)lysine => Enzyme N6-(lipoyl)lysine. Enzyme N6-(dihydrolipoyl)lysine + NAD+ <=> Enzyme N6-(lipoyl)lysine + NADH + H+ (R07618, EC 1.8.1.4). Catalysed by dihydrolipoyl dehydrogenase: lpd (SOV_12540), pdhD (SOV_32210).
Propanoate <=> Propanoyl phosphate. ATP + Propanoate <=> ADP + Propanoyl phosphate (R01353, EC 2.7.2.1). Catalysed by acetate kinase: ackA (SOV_17600).
beta-Alanine <=> 3-Oxopropanoate. beta-Alanine + 2-Oxoglutarate <=> 3-Oxopropanoate + L-Glutamate (R00908, EC 2.6.1.19). Catalysed by 4-aminobutyrate aminotransferase: argD_2 (SOV_23910).
Acetyl-CoA => Malonyl-CoA. ATP + Acetyl-CoA + HCO3- <=> ADP + Orthophosphate + Malonyl-CoA (R00742, EC 6.4.1.2). Catalysed by acetyl-CoA carboxylase, biotin carboxylase subunit: accC_1 (SOV_02280), accC_2 (SOV_45070); acetyl-CoA carboxylase biotin carboxyl carrier protein: accB (SOV_45080).
Glycerone phosphate => Methylglyoxal. Glycerone phosphate <=> Methylglyoxal + Orthophosphate (R01016, EC 4.2.3.3). Catalysed by methylglyoxal synthase: mgsA (SOV_48700).
